Organism: Selaginella moellendorffii
Source: MapMan bin assignment (PLAZA 5.0)

Genes assigned to this bin (3):
- SMO114G0022
- SMO117G0103
- SMO239G0112

MapMan bin: RNA processing > pre-mRNA splicing > U12-type-intron-specific minor spliceosome > U11 small nuclear ribonucleoprotein particle (snRNP) > protein factor (U11-59K)
Identifier: 16.2.4.1.3
Parent bin: RNA processing > pre-mRNA splicing > U12-type-intron-specific minor spliceosome > U11 small nuclear ribonucleoprotein particle (snRNP)
